Pathway: ABC transporters - Microbacterium paraoxydans
KEGG pathway mpao02010
Organism: Microbacterium paraoxydans (Prokaryotes > Bacteria > Actinomycetota > Microbacterium)
Genes are placed on KEGG's reference pathway by orthology. The organism may not use every step.
Class: Environmental Information Processing > Membrane transport

The ATP-binding cassette (ABC) transporters form one of the largest known protein families, and are widespread in bacteria, archaea, and eukaryotes. They couple ATP hydrolysis to active transport of a wide variety of substrates such as ions, sugars, lipids, sterols, peptides, proteins, and drugs. The structure of a prokaryotic ABC transporter usually consists of three components; typically two integral membrane proteins each having six transmembrane segments, two peripheral proteins that bind and hydrolyze ATP, and a periplasmic (or lipoprotein) substrate-binding protein. Many of the genes for the three components form operons as in fact observed in many bacterial and archaeal genomes. On the other hand, in a typical eukaryotic ABC transporter, the membrane spanning protein and the ATP-binding protein are fused, forming a multi-domain protein with the membrane-spanning domain (MSD) and the nucleotide-binding domain (NBD).

## Interactions and regulation (reference wiring, genes placed by orthology)
- Orthophosphate is linked to the complex of IZR02_12360 [pstB] + pstA + pstC + IZR02_12345 [pstS] (relation type not given).
- L-Glutamine is linked to the complex of IZR02_01970 [glnQ] + IZR02_01965 [glnH] (relation type not given).
- Orthophosphoric monoester is linked to the complex of phnC + IZR02_13570 [phnE] + IZR02_13580 [phnD] (relation type not given).
- Alkanesulfonate is linked to the complex of IZR02_10105 [ssuB] + IZR02_10095 [ssuC] + IZR02_10100 [ssuA] (relation type not given).
- Fe3+ is linked to the complex of IZR02_01405 [afuC] + IZR02_01400 [afuB] + IZR02_01410 [afuA] (relation type not given).
- L-Cystine is linked to the complex of IZR02_12740 [tcyC] + IZR02_12745 [tcyB] + IZR02_12750 [tcyA] (relation type not given).
- L-Glutamate is linked to the complex of IZR02_10780 [gluA] + IZR02_10765 [gluD] + IZR02_10770 [gluC] + IZR02_10775 [gluB] (relation type not given).
- Maltose/Maltodextrin is linked to ugpC (relation type not given).
- Betaine/Choline/L-Proline is linked to the complex of IZR02_00855 [proW] + IZR02_00860 [proX] (relation type not given).
- Betaine/Choline/L-Proline is linked to the complex of IZR02_00690 [opuA] + IZR02_00695 [opuBD]/IZR02_00700 [opuBD] + IZR02_00705 [opuC] (relation type not given).
- Galactose oligosaccharide/Cyclomaltodextrin/Maltodextrin is linked to the complex of ugpC + IZR02_13230 [ganQ] + malF + IZR02_13240 [cycB] (relation type not given).
- L-Valine/L-Leucine/L-Isoleucine is linked to the complex of IZR02_04075 [livF]/IZR02_04745 [livF] + IZR02_04750 [livG]/IZR02_04080 [livG] + IZR02_04085 [livM] + IZR02_04090 [livH]/IZR02_04755 [livH] + IZR02_04070 [livK]/IZR02_04760 [livK] (relation type not given).
- Melibiose/Raffinose/Isomaltotriose is linked to the complex of ugpC + IZR02_12965 [msmG] group (IZR02_12965 [msmG], IZR02_14810 [msmG], IZR02_15745 [msmG], IZR02_16045 [msmG]) + IZR02_12970 [msmF] group (IZR02_12970 [msmF], IZR02_14805 [msmF], IZR02_15750 [msmF], IZR02_16050 [msmF]) + IZR02_12980 [msmE] group (IZR02_12980 [msmE], IZR02_14800 [msmE], IZR02_15755 [msmE], IZR02_16055 [msmE]) (relation type not given).
- Mannitol/D-Sorbitol is linked to ugpC (relation type not given).
- D-Methionine is linked to the complex of IZR02_11650 [metN] + IZR02_11655 [metQ] (relation type not given).
- Sucrose/Maltose/alpha,alpha-Trehalose is linked to the complex of IZR02_12695 [aglE] + ugpC + IZR02_12685 [aglG] + IZR02_12690 [aglF] (relation type not given).
- Oligopeptide is linked to the complex of IZR02_05455 [oppF] + IZR02_05450 [oppC] + IZR02_05445 [oppB] + IZR02_05440 [oppA] (relation type not given).
- Glutathione is linked to the complex of IZR02_09535 [gsiA] + IZR02_09530 [gsiD] + IZR02_09525 [gsiC] + IZR02_09540 [gsiB] (relation type not given).
- Cellobiose is linked to the complex of ugpC + IZR02_01890 [cebG] + IZR02_01885 [cebF] + IZR02_01880 [cebE] (relation type not given).
- Chitobiose is linked to the complex of IZR02_15520 [chiG] + IZR02_15515 [chiF] + IZR02_15510 [chiE] (relation type not given).
- alpha-1,5-L-Arabinobiose/alpha-1,5-L-Arabinotriose/alpha-1,5-L-Arabinotetraose is linked to ugpC (relation type not given).
- Chitobiose is linked to the complex of IZR02_01195 [dasC]/IZR02_03595 [dasC] + IZR02_01190 [dasB]/IZR02_03590 [dasB] + IZR02_03585 [dasA] + ugpC (relation type not given).
- Coelichelin/Fe-enterobactin is linked to the complex of IZR02_01655 [fagD] + IZR02_01660 [fepD] + IZR02_01670 [fepC] + IZR02_01665 [fepG] (relation type not given).
- Fe(III)hydroxamate is linked to the complex of IZR02_01685 [fhuD] + IZR02_01690 [fhuB] + IZR02_01680 [fhuC] (relation type not given).
- D-Glucose/D-Mannose is linked to ugpC (relation type not given).
- Adenosine/Inosine/Uridine is linked to the complex of IZR02_11485 [bmpA] + IZR02_11470 [nupC] + IZR02_11480 [nupA] + IZR02_11475 [nupB] (relation type not given).
- AI-2/D-Ribose/D-Xylose is linked to the complex of IZR02_11900 [rbsA]/IZR02_14930 [rbsA] + IZR02_11895 [rbsC]/IZR02_14925 [rbsC] + IZR02_14920 [rbsB] (relation type not given).
- Biotin is linked to the complex of IZR02_09245 [bioN] + IZR02_09250 [bioM] + IZR02_00675 [bioY] (relation type not given).
- D-Rhamnose is linked to the complex of IZR02_02845 [rhaT] + IZR02_02835 [rhaQ] + IZR02_02840 [rhaP] + rhaS (relation type not given).
- Biotin is linked to the complex of IZR02_02255 [ecfT]/IZR02_15105 [ecfT] + IZR02_00675 [bioY] (relation type not given).
- myo-Inositol is linked to the complex of IZR02_15910 [inositol transport system ATP-binding protein] + IZR02_15905 [inositol transport system permease protein] + IZR02_15900 [inositol transport system substrate-binding protein] (relation type not given).

## Genes
- IZR02_10100: aliphatic sulfonate ABC transporter substrate-binding protein [K15553]
- IZR02_10095: ABC transporter permease [K15554]
- IZR02_10105: ABC transporter ATP-binding protein [K15555; EC 7.6.2.14]
- IZR02_01410: extracellular solute-binding protein [K02012]
- IZR02_01400: iron ABC transporter permease [K02011]
- IZR02_01405: ABC transporter ATP-binding protein [K02010; EC 7.2.2.7]
- IZR02_00860: glycine betaine ABC transporter substrate-binding protein [K02002]
- IZR02_00855: proline/glycine betaine ABC transporter permease [K02001]
- IZR02_00705: ABC transporter substrate-binding protein [K05845]
- IZR02_00695: ABC transporter permease subunit [K05846]
- IZR02_00700: ABC transporter permease [K05846]
- IZR02_00690: ATP-binding cassette domain-containing protein [K05847; EC 7.6.2.9]
- ugpC (IZR02_12250): sn-glycerol-3-phosphate ABC transporter ATP-binding protein UgpC [K10112; EC 7.5.2.-]
- IZR02_13240: maltose ABC transporter substrate-binding protein [K15770]
- malF (IZR02_13235): maltose ABC transporter permease MalF [K15771]
- IZR02_13230: sugar ABC transporter permease [K15772]
- IZR02_12980: extracellular solute-binding protein [K10117]
- IZR02_14800: carbohydrate ABC transporter substrate-binding protein [K10117]
- IZR02_15755: extracellular solute-binding protein [K10117]
- IZR02_16055: carbohydrate ABC transporter substrate-binding protein [K10117]
- IZR02_12970: sugar ABC transporter permease [K10118]
- IZR02_14805: sugar ABC transporter permease [K10118]
- IZR02_15750: sugar ABC transporter permease [K10118]
- IZR02_16050: sugar ABC transporter permease [K10118]
- IZR02_12965: carbohydrate ABC transporter permease [K10119]
- IZR02_14810: carbohydrate ABC transporter permease [K10119]
- IZR02_15745: carbohydrate ABC transporter permease [K10119]
- IZR02_16045: carbohydrate ABC transporter permease [K10119]
- IZR02_12695: extracellular solute-binding protein [K10232]
- IZR02_12690: sugar ABC transporter permease [K10233]
- IZR02_12685: carbohydrate ABC transporter permease [K10234]
- IZR02_01880: carbohydrate ABC transporter substrate-binding protein [K10240]
- IZR02_01885: sugar ABC transporter permease [K10241]
- IZR02_01890: carbohydrate ABC transporter permease [K10242]
- IZR02_03585: sugar ABC transporter substrate-binding protein [K17329]
- IZR02_01190: sugar ABC transporter permease [K17330]
- IZR02_03590: sugar ABC transporter permease [K17330]
- IZR02_01195: carbohydrate ABC transporter permease [K17331]
- IZR02_03595: carbohydrate ABC transporter permease [K17331]
- IZR02_15510: extracellular solute-binding protein [K17244]
- IZR02_15515: sugar ABC transporter permease [K17245]
- IZR02_15520: carbohydrate ABC transporter permease [K17246]
- IZR02_11685: sugar-binding protein [K10546]
- IZR02_11690: sugar ABC transporter permease [K10547]
- IZR02_11695: sugar ABC transporter ATP-binding protein [K10548; EC 7.5.2.-]
- IZR02_11485: BMP family ABC transporter substrate-binding protein [K07335]
- IZR02_11475: ABC transporter permease [K23535]
- IZR02_11470: ABC transporter permease [K23536]
- IZR02_11480: ABC transporter ATP-binding protein [K23537]
- IZR02_14920: ABC transporter substrate-binding protein [K10439]
- IZR02_11895: ABC transporter permease [K10440]
- IZR02_14925: ribose ABC transporter permease [K10440]
- IZR02_11900: sugar ABC transporter ATP-binding protein [K10441; EC 7.5.2.7]
- IZR02_14930: sugar ABC transporter ATP-binding protein [K10441; EC 7.5.2.7]
- rbsD (IZR02_14990): D-ribose pyranase [K06726; EC 5.4.99.62]
- rhaS (IZR02_02830): rhamnose ABC transporter substrate-binding protein [K10559]
- IZR02_02840: ABC transporter permease [K10560]
- IZR02_02835: ABC transporter permease [K10561]
- IZR02_02845: sugar ABC transporter ATP-binding protein [K10562; EC 7.5.2.-]
- IZR02_15900: sugar ABC transporter substrate-binding protein [K17213]
- IZR02_15905: ABC transporter permease [K17214]
- IZR02_15910: sugar ABC transporter ATP-binding protein [K17215]
- IZR02_12345: phosphate ABC transporter substrate-binding protein PstS [K02040]
- pstC (IZR02_12350): phosphate ABC transporter permease subunit PstC [K02037]
- pstA (IZR02_12355): phosphate ABC transporter permease PstA [K02038]
- IZR02_12360: phosphate ABC transporter ATP-binding protein [K02036; EC 7.3.2.1]
- IZR02_13580: phosphate/phosphite/phosphonate ABC transporter substrate-binding protein [K02044]
- IZR02_13570: ABC transporter permease subunit [K02042]
- phnC (IZR02_13575): phosphonate ABC transporter ATP-binding protein [K02041; EC 7.3.2.2]
- IZR02_01965: amino acid ABC transporter substrate-binding protein/permease [K10036]
- IZR02_01970: amino acid ABC transporter ATP-binding protein [K10038; EC 7.4.2.1]
- IZR02_10775: glutamate ABC transporter substrate-binding protein [K10005]
- IZR02_10770: amino acid ABC transporter permease [K10006]
- IZR02_10765: amino acid ABC transporter permease [K10007]
- IZR02_10780: amino acid ABC transporter ATP-binding protein [K10008; EC 7.4.2.1]
- IZR02_12750: amino acid ABC transporter substrate-binding protein [K02424]
- IZR02_12745: amino acid ABC transporter permease [K10009]
- IZR02_12740: amino acid ABC transporter ATP-binding protein [K10010; EC 7.4.2.1]
- IZR02_04070: ABC transporter substrate-binding protein [K01999]
- IZR02_04760: ABC transporter substrate-binding protein [K01999]
- IZR02_04090: branched-chain amino acid ABC transporter permease [K01997]
- IZR02_04755: branched-chain amino acid ABC transporter permease [K01997]
- IZR02_04085: branched-chain amino acid ABC transporter permease [K01998]
- IZR02_04750: branched-chain amino acid ABC transporter ATP-binding protein/permease [K01995]
- IZR02_04080: ABC transporter ATP-binding protein [K01995]
- IZR02_04075: ABC transporter ATP-binding protein [K01996]
- IZR02_04745: ATP-binding cassette domain-containing protein [K01996]
- IZR02_11655: methionine ABC transporter substrate-binding protein [K02073]
- IZR02_11650: methionine ABC transporter ATP-binding protein [K02071]
- IZR02_05440: ABC transporter substrate-binding protein [K15580]
- IZR02_05445: ABC transporter permease [K15581]
- IZR02_05450: ABC transporter permease [K15582]
- IZR02_05455: ABC transporter ATP-binding protein [K10823]
- IZR02_09540: ABC transporter family substrate-binding protein [K13889]
- IZR02_09525: ABC transporter permease [K13890]
- IZR02_09530: ABC transporter permease [K13891]
- IZR02_09535: ABC transporter ATP-binding protein [K13892]
- IZR02_01655: iron-siderophore ABC transporter substrate-binding protein [K25286]
- IZR02_01660: iron ABC transporter permease [K23186]
- IZR02_01665: iron chelate uptake ABC transporter family permease subunit [K23187]
- IZR02_01670: ABC transporter ATP-binding protein [K23188; EC 7.2.2.17, 7.2.2.-]
- IZR02_01685: iron-siderophore ABC transporter substrate-binding protein [K23227]
- IZR02_01690: iron ABC transporter permease [K23228]
- IZR02_01680: ABC transporter ATP-binding protein [K10829; EC 7.2.2.16]
- IZR02_00675: biotin transporter BioY [K03523]
- IZR02_09245: hypothetical protein [K16783]
- IZR02_09250: ABC transporter ATP-binding protein [K16784; EC 7.6.2.-]
- IZR02_02255: energy-coupling factor transporter transmembrane protein EcfT [K16785]
- IZR02_15105: energy-coupling factor transporter transmembrane protein EcfT [K16785]
- IZR02_10880: ABC transporter permease [K09811]
- ftsE (IZR02_10885): cell division ATP-binding protein FtsE [K09812]
- IZR02_15130: ABC transporter ATP-binding protein [K18887]
- IZR02_15125: ABC transporter ATP-binding protein [K18888]
- cydC (IZR02_14365): thiol reductant ABC exporter subunit CydC [K16012]
- IZR02_14195: ABC-F family ATP-binding cassette domain-containing protein [K18230]
- IZR02_15225: ABC-F family ATP-binding cassette domain-containing protein [K18230]
- IZR02_17290: ABC-F family ATP-binding cassette domain-containing protein [K18230]
